Pathway: Glycerophospholipid metabolism - Candidatus Fokinia solitaria
KEGG pathway fso00564
Organism: Candidatus Fokinia solitaria (Prokaryotes > Bacteria > Alphaproteobacteria > Fokinia)
The steps and any description are KEGG's general ones. This genome's genes are matched to them by orthology.
Class: Metabolism > Lipid metabolism

[Phosphatidylethanolamine (PE) biosynthesis, PA => PS => PE (module M00093, complete in this genome)]
1. Phosphatidate => CDP-diacylglycerol. CTP + Phosphatidate <=> Diphosphate + CDP-diacylglycerol (R01799, EC 2.7.7.41). Catalysed by phosphatidate cytidylyltransferase: Fsol_00646.
2. CDP-diacylglycerol => Phosphatidylserine. CDP-diacylglycerol + L-Serine <=> CMP + Phosphatidylserine (R01800, EC 2.7.8.8). Catalysed by CDP-diacylglycerol---serine O-phosphatidyltransferase: Fsol_00130.
3. Phosphatidylserine => Phosphatidylethanolamine. Phosphatidylserine <=> Phosphatidylethanolamine + CO2 (R02055, EC 4.1.1.65). Catalysed by phosphatidylserine decarboxylase: Fsol_00308.

[Further reactions]
* sn-Glycerol 3-phosphate <=> Glycerone phosphate. sn-Glycerol 3-phosphate + NAD+ <=> Glycerone phosphate + NADH + H+ (R00842, EC 1.1.1.94). Catalysed by glycerol-3-phosphate dehydrogenase (NAD(P)+): Fsol_00262.
* 1-Acyl-sn-glycerol 3-phosphate => Phosphatidate. Phosphatidate + CoA <=> 1-Acyl-sn-glycerol 3-phosphate + Acyl-CoA (R02241, EC 2.3.1.51). Catalysed by 1-acyl-sn-glycerol-3-phosphate acyltransferase: Fsol_00150.
* sn-Glycerol 3-phosphate <=> Glycerone phosphate. sn-Glycerol 3-phosphate + NADP+ <=> Glycerone phosphate + NADPH + H+ (R00844, EC 1.1.1.94). Catalysed by glycerol-3-phosphate dehydrogenase (NAD(P)+): Fsol_00262.
* sn-Glycerol 3-phosphate => 1-Acyl-sn-glycerol 3-phosphate. Acyl phosphate + sn-Glycerol 3-phosphate <=> 1-Acyl-sn-glycerol 3-phosphate + Orthophosphate (R12241, EC 2.3.1.275). Catalysed by acyl phosphate:glycerol-3-phosphate acyltransferase: Fsol_00495.
* Phosphatidylglycerophosphate => Phosphatidylglycerol. Phosphatidylglycerophosphate + H2O <=> Phosphatidylglycerol + Orthophosphate (R02029, EC 3.1.3.27). Catalysed by phosphatidylglycerophosphatase A: Fsol_00554.
* CDP-diacylglycerol + Phosphatidylglycerol => Cardiolipin. Phosphatidylglycerol + CDP-diacylglycerol <=> Cardiolipin + CMP (R02030, EC 2.7.8.41). Catalysed by cardiolipin synthase (CMP-forming): Fsol_00461.

[Modules complete in this genome]
* Phosphatidylethanolamine (PE) biosynthesis, PA => PS => PE (M00093)
